Organism: Propioniferax innocua. Proteins placed by automatic annotation (unreviewed entries).

Sub-pathway: D-alanine from L-alanine
Step 1 of 1: alanine racemase (EC 5.1.1.1). Genes: FB460_1009 (A0A542ZS76)
  L-alanine = D-alanine [RHEA:20249]

Pathway: D-alanine biosynthesis (amino-acid biosynthesis) in Propioniferax innocua.
